Urate degradation in Ciceribacter lividus

Class: Purine metabolism. Proteins placed by automatic annotation (unreviewed entries).

Sub-pathway: (S)-allantoin from urate
Step 3 of 3: 2-oxo-4-hydroxy-4-carboxy-5-ureidoimidazoline decarboxylase (EC 4.1.1.97). Genes: DFR48_101119 (A0A6I7HS02)
  5-hydroxy-2-oxo-4-ureido-2,5-dihydro-1H-imidazole-5-carboxylate + H(+) = (S)-allantoin + CO2 [RHEA:26301]
